Organism: Treponema primitia ZAS-2. Proteins placed by automatic annotation (unreviewed entries).

Sub-pathway: D-alanine from L-alanine
Step 1 of 1: alanine racemase (EC 5.1.1.1). Genes: alr (TREPR_1685, F5YMY2)
  L-alanine = D-alanine [RHEA:20249]

Pathway: D-alanine biosynthesis (amino-acid biosynthesis) in Treponema primitia ZAS-2.
